# Cell cycle organisation > organelle division > plastid division > FtsZ prokaryotic-tubulin filaments

Organism: Micromonas commoda
Source: MapMan bin assignment (PLAZA 5.0)

Cell cycle organisation > organelle division > plastid division > FtsZ prokaryotic-tubulin filaments > component FtsZ1 (2):
- MCO11G402
- MCO07G335

Cell cycle organisation > organelle division > plastid division > FtsZ prokaryotic-tubulin filaments > component FtsZ2 (1):
- MCO11G402

Identifier: 13.6.1.1
Parent bin: Cell cycle organisation > organelle division > plastid division
Child terms with annotated genes: Cell cycle organisation > organelle division > plastid division > FtsZ prokaryotic-tubulin filaments > component FtsZ1 (2); Cell cycle organisation > organelle division > plastid division > FtsZ prokaryotic-tubulin filaments > component FtsZ2 (1)
